Organism: Flavobacterium fryxellicola. Proteins placed by automatic annotation (unreviewed entries).

Sub-pathway: UDP from UMP (UMPK route)
Step 1 of 1: UMP kinase (EC 2.7.4.22). Genes: pyrH (FBFR_00110, A0A168AAF7)
  UMP + ATP = UDP + ADP [RHEA:24400]

Sub-pathway: CTP from UDP
Step 2 of 2: CTP synthase (glutamine hydrolyzing) (EC 6.3.4.2). Genes: pyrG (FBFR_14035, A0A167UIE0)
  UTP + L-glutamine + ATP + H2O = CTP + L-glutamate + ADP + phosphate + 2 H(+) [RHEA:26426]
  L-glutamine + H2O = L-glutamate + NH4(+) [RHEA:15889]
  UTP + NH4(+) + ATP = CTP + ADP + phosphate + 2 H(+) [RHEA:16597]

Pathway: CTP biosynthesis via de novo pathway (pyrimidine metabolism) in Flavobacterium fryxellicola.
